Pathway: Folate biosynthesis - Mannheimia succiniciproducens
KEGG pathway msu00790
Organism: Mannheimia succiniciproducens (Prokaryotes > Bacteria > other Gammaproteobacteria > Basfia)
Projected from a reference pathway through KEGG orthologs, so not all of it need apply to this organism.
Class: Metabolism > Metabolism of cofactors and vitamins

Tetrahydrofolate biosynthesis, GTP => THF (module M00126, complete in this genome)
(1) GTP => Formamidopyrimidine nucleoside triphosphate. GTP + H2O <=> Formamidopyrimidine nucleoside triphosphate (R00428, EC 3.5.4.16). Catalysed by GTP cyclohydrolase IA: folE (MS1043).
(2) Formamidopyrimidine nucleoside triphosphate => 2,5-Diaminopyrimidine nucleoside triphosphate. Formamidopyrimidine nucleoside triphosphate + H2O <=> 2,5-Diaminopyrimidine nucleoside triphosphate + Formate (R05046, EC 3.5.4.16). Catalysed by GTP cyclohydrolase IA: folE.
(3) 2,5-Diaminopyrimidine nucleoside triphosphate <=> 2,5-Diamino-6-(5'-triphosphoryl-3',4'-trihydroxy-2'-oxopentyl)-amino-4-oxopyrimidine (R05048, EC 3.5.4.16). Catalysed by GTP cyclohydrolase IA: folE.
(4) 2,5-Diamino-6-(5'-triphosphoryl-3',4'-trihydroxy-2'-oxopentyl)-amino-4-oxopyrimidine => 7,8-Dihydroneopterin 3'-triphosphate. 7,8-Dihydroneopterin 3'-triphosphate + H2O <=> 2,5-Diamino-6-(5'-triphosphoryl-3',4'-trihydroxy-2'-oxopentyl)-amino-4-oxopyrimidine (R04639, EC 3.5.4.16). Catalysed by GTP cyclohydrolase IA: folE.
(5) 7,8-Dihydroneopterin 3'-triphosphate => Dihydroneopterin phosphate. 7,8-Dihydroneopterin 3'-triphosphate + H2O <=> Dihydroneopterin phosphate + Diphosphate (R04638, EC 3.6.1.67). Catalysed by dihydroneopterin triphosphate diphosphatase: mutT (MS0709).
(6) Dihydroneopterin phosphate => 7,8-Dihydroneopterin. Reaction R04621. No gene is listed for this step.
(7) 7,8-Dihydroneopterin => 6-(Hydroxymethyl)-7,8-dihydropterin. 7,8-Dihydroneopterin <=> Glycolaldehyde + 6-(Hydroxymethyl)-7,8-dihydropterin (R03504, EC 4.1.2.25). Catalysed by 7,8-dihydroneopterin aldolase/epimerase/oxygenase: folB (MS1824).
(8) 6-(Hydroxymethyl)-7,8-dihydropterin => 6-Hydroxymethyl-7,8-dihydropterin diphosphate. ATP + 6-(Hydroxymethyl)-7,8-dihydropterin <=> AMP + 6-Hydroxymethyl-7,8-dihydropterin diphosphate (R03503, EC 2.7.6.3). Catalysed by 2-amino-4-hydroxy-6-hydroxymethyldihydropteridine diphosphokinase: folK (MS0925).
(9) From the product of step 7: 6-(Hydroxymethyl)-7,8-dihydropterin => Dihydropteroate. 6-(Hydroxymethyl)-7,8-dihydropterin + 4-Aminobenzoate <=> Dihydropteroate + H2O (R03066, EC 2.5.1.15). Catalysed by dihydropteroate synthase: folP (MS0966).
(10) From the product of step 8: 6-Hydroxymethyl-7,8-dihydropterin diphosphate => Dihydropteroate. 6-Hydroxymethyl-7,8-dihydropterin diphosphate + 4-Aminobenzoate <=> Diphosphate + Dihydropteroate (R03067, EC 2.5.1.15). Catalysed by dihydropteroate synthase: folP.
(11) Dihydropteroate => Dihydrofolate. ATP + Dihydropteroate + L-Glutamate <=> ADP + Orthophosphate + Dihydrofolate (R02237, EC 6.3.2.12, 6.3.2.17). Catalysed by dihydrofolate synthase / folylpolyglutamate synthase: folC (MS1173).
(12) Dihydrofolate <=> Tetrahydrofolate. Tetrahydrofolate + NAD+ <=> Dihydrofolate + NADH + H+ (R00936, EC 1.5.1.3). Catalysed by dihydrofolate reductase: folA (MS1858). Alternatively: Tetrahydrofolate + NADP+ <=> Dihydrofolate + NADPH + H+ (R00939, EC 1.5.1.3). Catalysed by dihydrofolate reductase: folA.

PreQ1 biosynthesis, GTP => 7-Aminomethyl-7-deazaguanine (module M00988, complete in this genome)
(1) GTP => Formamidopyrimidine nucleoside triphosphate. Reaction R00428 (folE), as in step 1 of module M00126.
(2) Formamidopyrimidine nucleoside triphosphate => 2,5-Diaminopyrimidine nucleoside triphosphate. Reaction R05046 (folE), as in step 2 of module M00126.
(3) 2,5-Diaminopyrimidine nucleoside triphosphate => 2,5-Diamino-6-(5'-triphosphoryl-3',4'-trihydroxy-2'-oxopentyl)-amino-4-oxopyrimidine. Reaction R05048 (folE), as in step 3 of module M00126.
(4) 2,5-Diamino-6-(5'-triphosphoryl-3',4'-trihydroxy-2'-oxopentyl)-amino-4-oxopyrimidine => 7,8-Dihydroneopterin 3'-triphosphate. Reaction R04639 (folE), as in step 4 of module M00126.
(5) 7,8-Dihydroneopterin 3'-triphosphate => 6-Carboxy-5,6,7,8-tetrahydropterin. 7,8-Dihydroneopterin 3'-triphosphate + H2O <=> 6-Carboxy-5,6,7,8-tetrahydropterin + Acetaldehyde + Triphosphate (R09959, EC 4.1.2.50). Catalysed by 6-pyruvoyltetrahydropterin/6-carboxytetrahydropterin synthase: MS1856.
(6) 6-Carboxy-5,6,7,8-tetrahydropterin => 7-Carboxy-7-carbaguanine. 6-Carboxy-5,6,7,8-tetrahydropterin <=> 7-Carboxy-7-carbaguanine + Ammonia (R10002, EC 4.3.99.3). Catalysed by 7-carboxy-7-deazaguanine synthase: nrdG (MS1857).
(7) 7-Carboxy-7-carbaguanine => 7-Cyano-7-carbaguanine. 2 ATP + Ammonia + 7-Carboxy-7-carbaguanine <=> 2 AMP + 2 Diphosphate + 7-Cyano-7-carbaguanine (R09978, EC 6.3.4.20). Catalysed by 7-cyano-7-deazaguanine synthase: MS1855.
(8) 7-Cyano-7-carbaguanine => 7-Aminomethyl-7-carbaguanine. 7-Aminomethyl-7-carbaguanine + 2 NADP+ <=> 7-Cyano-7-carbaguanine + 2 NADPH + 2 H+ (R07605, EC 1.7.1.13). Catalysed by 7-cyano-7-deazaguanine reductase: MS1069.

Molybdenum cofactor biosynthesis, GTP => molybdenum cofactor (module M00880, complete in this genome)
(1) GTP => (8S)-3',8-Cyclo-7,8-dihydroguanosine 5'-triphosphate. GTP + S-Adenosyl-L-methionine + Reduced acceptor <=> (8S)-3',8-Cyclo-7,8-dihydroguanosine 5'-triphosphate + 5'-Deoxyadenosine + L-Methionine + Acceptor (R09394, EC 4.1.99.22). Catalysed by GTP 3',8-cyclase: moaA (MS1021).
(2) (8S)-3',8-Cyclo-7,8-dihydroguanosine 5'-triphosphate => Precursor Z. (8S)-3',8-Cyclo-7,8-dihydroguanosine 5'-triphosphate + H2O <=> Precursor Z + Diphosphate (R11372, EC 4.6.1.17). Catalysed by cyclic pyranopterin monophosphate synthase: moaC (MS1022).
(3) Precursor Z => Molybdopterin. Precursor Z + 2 Thiocarboxy-[sulfur-carrier protein] <=> Molybdopterin + 2 Sulfur-carrier protein (R09395, EC 2.8.1.12). Catalysed by molybdopterin synthase catalytic subunit: moaE (MS1024).
(4) Molybdopterin => Adenylated molybdopterin. ATP + Molybdopterin <=> Diphosphate + Adenylated molybdopterin (R09726, EC 2.7.7.75). Catalysed by molybdopterin adenylyltransferase: moaB (MS0425).
(5) Adenylated molybdopterin => Molybdoenzyme molybdenum cofactor. Adenylated molybdopterin + Molybdate <=> Molybdoenzyme molybdenum cofactor + AMP + H2O (R09735, EC 2.10.1.1). Catalysed by molybdopterin molybdotransferase: moeA (MS1005).

Further reactions
  GTP => 2,5-Diamino-6-(5-phospho-D-ribosylamino)pyrimidin-4(3H)-one. GTP + 4 H2O <=> Formate + 2,5-Diamino-6-(5-phospho-D-ribosylamino)pyrimidin-4(3H)-one + 2 Orthophosphate (R00425, EC 3.5.4.25). Catalysed by GTP cyclohydrolase II: ribA (MS1533).
  7,8-Dihydroneopterin 3'-triphosphate => 6-Pyruvoyltetrahydropterin. 7,8-Dihydroneopterin 3'-triphosphate <=> 6-Pyruvoyltetrahydropterin + Triphosphate (R04286, EC 4.2.3.12). Catalysed by 6-pyruvoyltetrahydropterin/6-carboxytetrahydropterin synthase: MS1856.
  7,8-Dihydroneopterin => 7,8-Dihydroxanthopterin. 7,8-Dihydroneopterin + Oxygen <=> 7,8-Dihydroxanthopterin + Formate + Glycolaldehyde (R11037, EC 1.13.11.81). Catalysed by 7,8-dihydroneopterin aldolase/epimerase/oxygenase: folB.
  7,8-Dihydroneopterin <=> 7,8-Dihydromonapterin (R11073, EC 5.1.99.8). Catalysed by 7,8-dihydroneopterin aldolase/epimerase/oxygenase: folB.
  Dihydrofolate <=> Folate. Dihydrofolate + NAD+ <=> Folate + NADH + H+ (R02235, EC 1.5.1.3). Catalysed by dihydrofolate reductase: folA.
  Folate => Tetrahydrofolate. Tetrahydrofolate + 2 NAD+ <=> Folate + 2 NADH + 2 H+ (R00937, EC 1.5.1.3). Catalysed by dihydrofolate reductase: folA.
  Tetrahydrofolate <=> THF-L-glutamate. ATP + Tetrahydrofolate + L-Glutamate <=> ADP + Orthophosphate + THF-L-glutamate (R00942, EC 6.3.2.17). Catalysed by dihydrofolate synthase / folylpolyglutamate synthase: folC.
  Folate => Tetrahydrofolate. Tetrahydrofolate + 2 NADP+ <=> Folate + 2 NADPH + 2 H+ (R00940, EC 1.5.1.3). Catalysed by dihydrofolate reductase: folA.
  Dihydrofolate <=> Folate. Dihydrofolate + NADP+ <=> Folate + NADPH + H+ (R02236, EC 1.5.1.3). Catalysed by dihydrofolate reductase: folA.
  7,8-Dihydrobiopterin => Tetrahydrobiopterin. Tetrahydrobiopterin + NADP+ <=> 7,8-Dihydrobiopterin + NADPH + H+ (R11765, EC 1.5.1.3). Catalysed by dihydrofolate reductase: folA.
  Molybdoenzyme molybdenum cofactor => Guanylyl molybdenum cofactor. Molybdoenzyme molybdenum cofactor + GTP <=> Guanylyl molybdenum cofactor + Diphosphate (R11581, EC 2.7.7.77). Catalysed by molybdenum cofactor guanylyltransferase: mobA (MS2057).
  Chorismate => 4-Amino-4-deoxychorismate. Chorismate + L-Glutamine <=> 4-Amino-4-deoxychorismate + L-Glutamate (R01716, EC 2.6.1.85). Catalysed by para-aminobenzoate synthetase component II: pabA (MS2194); para-aminobenzoate synthetase component I: trpE (MS2193).
  4-Amino-4-deoxychorismate => 4-Aminobenzoate. 4-Amino-4-deoxychorismate <=> 4-Aminobenzoate + Pyruvate (R05553, EC 4.1.3.38). Catalysed by 4-amino-4-deoxychorismate lyase: ilvE (MS2192).
  THF-polyglutamate <=> THF-polyglutamate. ATP + THF-polyglutamate(n) + L-Glutamate <=> ADP + Orthophosphate + THF-polyglutamate(n+1) (R04241, EC 6.3.2.17). Catalysed by dihydrofolate synthase / folylpolyglutamate synthase: folC.

Modules complete in this genome
  Tetrahydrofolate biosynthesis, GTP => THF (M00126)
  Molybdenum cofactor biosynthesis, GTP => molybdenum cofactor (M00880)
  PreQ1 biosynthesis, GTP => 7-Aminomethyl-7-deazaguanine (M00988)
